NAD(+) biosynthesis in Spirosoma oryzae

Class: Cofactor biosynthesis. Proteins placed by automatic annotation (unreviewed entries).

Sub-pathway: iminoaspartate from L-aspartate (oxidase route)
Step 1 of 1: L-aspartate oxidase (EC 1.4.3.16). Genes: CLV58_112132 (A0A2T0ST01)
  L-aspartate + O2 = iminosuccinate + H2O2 [RHEA:25876]

Sub-pathway: nicotinate D-ribonucleotide from nicotinate
Step 1 of 1: nicotinate phosphoribosyltransferase (EC 6.3.4.21). Genes: CLV58_10762 (A0A2T0T2Q5)
  5-phospho-alpha-D-ribose 1-diphosphate + nicotinate + ATP + H2O = nicotinate beta-D-ribonucleotide + ADP + phosphate + diphosphate [RHEA:36163]

Sub-pathway: quinolinate from L-kynurenine
Step 2 of 3: kynureninase (EC 3.7.1.3). Genes: kynU (CLV58_1518, A0A2T0RJR7)
  L-kynurenine + H2O = anthranilate + L-alanine + H(+) [RHEA:16813]
  3-hydroxy-L-kynurenine + H2O = 3-hydroxyanthranilate + L-alanine + H(+) [RHEA:25143]

Sub-pathway: quinolinate from iminoaspartate
Step 1 of 1: quinolinate synthase (EC 2.5.1.72). Genes: nadA (CLV58_112135, A0A2T0ST02)
  iminosuccinate + dihydroxyacetone phosphate = quinolinate + phosphate + 2 H2O + H(+) [RHEA:25888]

Sub-pathway: nicotinate D-ribonucleotide from quinolinate
Step 1 of 1: nicotinate-nucleotide diphosphorylase (carboxylating) (EC 2.4.2.19). Genes: CLV58_112103 (A0A2T0SSW9)
  nicotinate beta-D-ribonucleotide + CO2 + diphosphate = quinolinate + 5-phospho-alpha-D-ribose 1-diphosphate + 2 H(+) [RHEA:12733]

Sub-pathway: deamido-NAD(+) from nicotinate D-ribonucleotide
Step 1 of 1: nicotinate-nucleotide adenylyltransferase (EC 2.7.7.18). Genes: nadD (CLV58_102323, A0A2T0TIN2)
  nicotinate beta-D-ribonucleotide + ATP + H(+) = deamido-NAD(+) + diphosphate [RHEA:22860]

Sub-pathway: NAD(+) from deamido-NAD(+) (L-Gln route)
Step 1 of 1: NAD(+) synthase (glutamine-hydrolyzing) (EC 6.3.5.1). Genes: nadE (CLV58_10788, A0A2T0T2Y3)
  deamido-NAD(+) + L-glutamine + ATP + H2O = L-glutamate + AMP + diphosphate + NAD(+) + H(+) [RHEA:24384]
